Organism: Zostera marina
Source: MapMan bin assignment (PLAZA 5.0)

Genes assigned to this bin (1):
- Zosma03g23860

MapMan bin: Vesicle trafficking > post-Golgi trafficking > vesicle tethering > GARP/EARP complexes > component VPS53/HIT1
Identifier: 22.3.4.8.3
Parent bin: Vesicle trafficking > post-Golgi trafficking > vesicle tethering > GARP/EARP complexes
